Organism: Lonicera japonica
Source: MapMan bin assignment (PLAZA 5.0)

Genes assigned to this bin (1):
- Lj9A478G90

MapMan bin: Multi-process regulation > circadian clock system > transcriptional CCA1 coregulator (CSU4)
Identifier: 27.1.2
Parent bin: Multi-process regulation > circadian clock system
